Organism: Bradyrhizobium icense. Proteins placed by automatic annotation (unreviewed entries).

Sub-pathway: CoA from (R)-pantothenate
Step 1 of 5: pantothenate kinase (EC 2.7.1.33). Genes: coaA (LMTR13_00095, A0A1B1U7Y5)
  (R)-pantothenate + ATP = (R)-4'-phosphopantothenate + ADP + H(+) [RHEA:16373]
Step 3 of 5: phosphopantothenoylcysteine decarboxylase (EC 4.1.1.36); phosphopantothenate--cysteine ligase (CTP) (EC 6.3.2.5). Genes: coaBC (LMTR13_00660, A0A1B1U831)
  N-[(R)-4-phosphopantothenoyl]-L-cysteine + H(+) = (R)-4'-phosphopantetheine + CO2 [RHEA:16793]
  (R)-4'-phosphopantothenate + L-cysteine + CTP = N-[(R)-4-phosphopantothenoyl]-L-cysteine + CMP + diphosphate + H(+) [RHEA:19397]
Step 4 of 5: pantetheine-phosphate adenylyltransferase (EC 2.7.7.3). Genes: coaD (LMTR13_19645, A0A1B1UH13)
  (R)-4'-phosphopantetheine + ATP + H(+) = 3'-dephospho-CoA + diphosphate [RHEA:19801]
Step 5 of 5: dephospho-CoA kinase (EC 2.7.1.24). Genes: coaE (LMTR13_00015, A0A1B1U7P1)
  3'-dephospho-CoA + ATP = ADP + CoA + H(+) [RHEA:18245]

Pathway: coenzyme A biosynthesis (cofactor biosynthesis) in Bradyrhizobium icense.
